Organism: Rhynchophorus ferrugineus. Proteins placed by automatic annotation (unreviewed entries).

Sub-pathway: (R)-mevalonate from acetyl-CoA
Step 2 of 3: hydroxymethylglutaryl-CoA synthase (EC 2.3.3.10). Genes: GWI33_018503 (A0A834M681)
  acetoacetyl-CoA + acetyl-CoA + H2O = (3S)-3-hydroxy-3-methylglutaryl-CoA + CoA + H(+) [RHEA:10188]
Step 3 of 3: hydroxymethylglutaryl-CoA reductase (NADPH) (EC 1.1.1.34). Genes: GWI33_004040 (A0A834IJ94)
  (R)-mevalonate + 2 NADP(+) + CoA = (3S)-3-hydroxy-3-methylglutaryl-CoA + 2 NADPH + 2 H(+) [RHEA:15989]

Pathway: (R)-mevalonate biosynthesis (metabolic intermediate biosynthesis) in Rhynchophorus ferrugineus.
